Organism: Dioscorea dumetorum
Source: MapMan bin assignment (PLAZA 5.0)

Genes assigned to this bin (2):
- DDU879G0391
- DDU049G0596

MapMan bin: RNA biosynthesis > RNA polymerase II-dependent transcription > transcription co-activation > SAGA complex > SPT recruitment module > component SPT20/ADA5
Identifier: 15.3.4.3.3.3
Parent bin: RNA biosynthesis > RNA polymerase II-dependent transcription > transcription co-activation > SAGA complex > SPT recruitment module
